# Chromatin organisation > post-translational histone modification > histone methylation > lysine methylation > histone H3K9 methylation > histone H3K9 methyltransferase (KYP)

Organism: Spirodela polyrhiza
Source: MapMan bin assignment (MapMan store resource 545)

Genes assigned to this bin (1):
- spipo4g0025700

Identifier: 12.3.1.1.8.1
Parent bin: Chromatin organisation > post-translational histone modification > histone methylation > lysine methylation > histone H3K9 methylation
